One subsystem of EMBL GEMs Acetobacter persici TMW2 1084, a genome-scale metabolic model of Acetobacter persici TMW2 1084: 10 reactions and 15 genes.
The model file names no subsystems; reactions are grouped by the subsystem or pathway that their identifiers have in BiGG, VMH, KEGG or MetaCyc, so a group may be only a fragment of its pathway.

1. Alanyl aminopeptidase (cys-gly), EC 3.4.13.18
   Cys-Gly + H2O => L-Cysteine + Glycine  (cytosol)
   Genes: WP_077930255.1 or WP_077930897.1

2. Cysteine Desulfhydrase, EC 4.4.1.8
   L-Cysteine + H2O => Hydrogen sulfide + Ammonium + Pyruvate  (cytosol)
   Genes: WP_077929954.1

3. Cysteine synthase, EC 2.5.1.65
   O-Acetyl-L-serine + Hydrogen sulfide => Acetate + L-Cysteine + H+  (cytosol)
   Genes: cysK [WP_077930222_1] or WP_077931782.1

4. Sulfate adenyltransferase, EC 2.7.7.4
   ATP + GTP + H2O + Sulfate => Adenosine 5'-phosphosulfate + GDP + Phosphate + Diphosphate  (cytosol)
   Genes: tuf [WP_025826440_1] or (WP_077929976.1 and WP_077930056.1)

5. Adenylyl-sulfate kinase, EC 2.7.1.25
   Adenosine 5'-phosphosulfate + ATP => ADP + H+ + 3'-Phosphoadenylyl sulfate  (cytosol)

6. Phosphoadenylyl-sulfate reductase (thioredoxin), EC 1.8.4.8
   3'-Phosphoadenylyl sulfate + Reduced thioredoxin => 2 H+ + Adenosine 3',5'-bisphosphate + Sulfite + Oxidized thioredoxin  (cytosol)
   Genes: WP_077929977.1 or WP_077930833.1 or JK199_RS10110 [WP_077931742_1]

7. 3',5'-bisphosphate nucleotidase, EC 3.1.3.7
   H2O + Adenosine 3',5'-bisphosphate => AMP + Phosphate  (cytosol)

8. Phosphoadenylyl-sulfate reductase (glutaredoxin), EC 1.8.4.8
   Glutaredoxin (reduced) + 3'-Phosphoadenylyl sulfate => Glutaredoxin (oxidized) + 2 H+ + Adenosine 3',5'-bisphosphate + Sulfite  (cytosol)
   Genes: grxD [WP_025825091_1] or grxC [WP_077931608_1]

9. Serine O-acetyltransferase, EC 2.3.1.30
   Acetyl-CoA + L-Serine <=> O-Acetyl-L-serine + Coenzyme A  (cytosol)
   Genes: WP_077931365.1

10. O-acetyl-L-serine sulfhydrylase, EC 2.5.1.47
   O-Acetyl-L-serine + Thiosulfate => Acetate + S-Sulfo-L-cysteine  (cytosol)
   Genes: WP_077931961.1

Genes: WP_077930255.1, WP_077930897.1, WP_077929954.1, cysK, WP_077931782.1, WP_077929977.1, WP_077930833.1, JK199_RS10110, grxD, grxC, tuf, WP_077929976.1, WP_077930056.1, WP_077931365.1, WP_077931961.1

Subsystem: Cysteine Metabolism